Alpha-ribazole biosynthesis in Actinomadura luteofluorescens

Class: Nucleoside biosynthesis. Proteins placed by automatic annotation (unreviewed entries).

Sub-pathway: alpha-ribazole from 5,6-dimethylbenzimidazole
Step 1 of 2: nicotinate-nucleotide--dimethylbenzimidazole phosphoribosyltransferase (EC 2.4.2.21). Genes: cobT (BJY14_006313, A0A7Y9ENM4)
  5,6-dimethylbenzimidazole + nicotinate beta-D-ribonucleotide = alpha-ribazole 5'-phosphate + nicotinate + H(+) [RHEA:11196]
